L-serine biosynthesis in Paraconexibacter algicola

Class: Amino-acid biosynthesis. Proteins placed by automatic annotation (unreviewed entries).

Sub-pathway: L-serine from 3-phospho-D-glycerate
Step 1 of 3: phosphoglycerate dehydrogenase (EC 1.1.1.95); 2-oxoglutarate reductase (EC 1.1.1.399). Genes: C7Y72_22360 (A0A2T4UBC9)
  (2R)-3-phosphoglycerate + NAD(+) = 3-phosphooxypyruvate + NADH + H(+) [RHEA:12641]
  (R)-2-hydroxyglutarate + NAD(+) = 2-oxoglutarate + NADH + H(+) [RHEA:49612]
Step 2 of 3: phosphoserine transaminase (EC 2.6.1.52). Genes: C7Y72_22355 (A0A2T4UBF5)
  O-phospho-L-serine + 2-oxoglutarate = 3-phosphooxypyruvate + L-glutamate [RHEA:14329]
  4-(phosphooxy)-L-threonine + 2-oxoglutarate = (R)-3-hydroxy-2-oxo-4-phosphooxybutanoate + L-glutamate [RHEA:16573]
